Organism: Durio zibethinus
Source: MapMan bin assignment (PLAZA 5.0)

Genes assigned to this bin (7):
Duzib052G1044, Duzib093G0140, Duzib116G0326, Duzib132G0175, Duzib132G0936, Duzib187G1136, Duzib264G0251

MapMan bin: Amino acid metabolism > degradation > branched-chain amino acid > branched-chain aminotransferase (BCAT)
Identifier: 4.2.7.1
Parent bin: Amino acid metabolism > degradation > branched-chain amino acid
